One subsystem of EMBL GEMs Oligella ureolytica DSM 18253, a genome-scale metabolic model of Oligella ureolytica DSM 18253: 35 reactions and 20 genes.
The model file names no subsystems; reactions are grouped by the subsystem or pathway that their identifiers have in BiGG, VMH, KEGG or MetaCyc, so a group may be only a fragment of its pathway.

reaction | equation | compartment | EC | gene rule | PMID
3-deoxy -D-manno-octulosonic -acid 8-phosphate synthase | D-Arabinose 5-phosphate + H2O + Phosphoenolpyruvate => 3-Deoxy-D-manno-octulosonate 8-phosphate + Phosphate | cytosol | 2.5.1.55 | WP_018573741.1 | -
3-deoxy-manno-octulosonate-8-phosphatase | H2O + 3-Deoxy-D-manno-octulosonate 8-phosphate => 3-Deoxy-D-manno-2-octulosonate + Phosphate | cytosol | 3.1.3.45 | WP_026253552.1 | -
3-deoxy-manno-octulosonate cytidylyltransferase | CTP + 3-Deoxy-D-manno-2-octulosonate => CMP-3-deoxy-D-manno-octulosonate + Diphosphate | cytosol | 2.7.7.38 | WP_018573481.1 | -
3-deoxy-D-manno-octulosonic acid transferase | CMP-3-deoxy-D-manno-octulosonate + 2,3,2'3'-Tetrakis(beta-hydroxymyristoyl)-D-glucosaminyl-1,6-beta-D-glucosamine 1,4'-bisphosphate => CMP + H+ + KDO-lipid IV(A) | cytosol | 2.4.99.12 | WP_018574094.1 | -
3-deoxy-D-manno-octulosonic acid transferase | CMP-3-deoxy-D-manno-octulosonate + KDO-lipid IV(A) => CMP + H+ + KDO(2)-lipid IV(A) | cytosol | 2.4.99.13 | WP_018574094.1 | -
Endotoxin Synthesis (lauroyl transferase) | Dodecanoyl-ACP (n-C12:0ACP) + KDO(2)-lipid IV(A) => Acyl carrier protein + KDO(2)-lipid IV(A) with laurate | cytosol | 2.3.1.241 | WP_018575227.1 | -
UDP-N-acetylglucosamine acyltransferase | (R)-3-Hydroxytetradecanoyl-[acyl-carrier protein] + UDP-N-acetyl-D-glucosamine <=> Acyl carrier protein + UDP-3-O-(3-hydroxytetradecanoyl)-N-acetylglucosamine | cytosol | 2.3.1.129 | WP_018574898.1 or (WP_018573937.1 and WP_018574898.1) | -
UDP-3-O-acetylglucosamine deacetylase | H2O + UDP-3-O-(3-hydroxytetradecanoyl)-N-acetylglucosamine => Acetate + UDP-3-O-(3-hydroxytetradecanoyl)-D-glucosamine | cytosol | 3.5.1.108 | WP_018575310.1 | -
UDP-3-O-(3-hydroxymyristoyl)glucosamine acyltransferase | (R)-3-Hydroxytetradecanoyl-[acyl-carrier protein] + UDP-3-O-(3-hydroxytetradecanoyl)-D-glucosamine => Acyl carrier protein + H+ + UDP-2,3-bis(3-hydroxytetradecanoyl)glucosamine | cytosol | 2.3.1.191 | WP_018574900.1 | -
Lipid A disaccaride synthase | 2,3-Bis(3-hydroxytetradecanoyl)-beta-D-glucosaminyl 1-phosphate + UDP-2,3-bis(3-hydroxytetradecanoyl)glucosamine => H+ + Lipid A Disaccharide + UDP | cytosol | 2.4.1.182 | WP_018574897.1 | -
Tetraacyldisaccharide 4'kinase | ATP + Lipid A Disaccharide => ADP + H+ + 2,3,2'3'-Tetrakis(beta-hydroxymyristoyl)-D-glucosaminyl-1,6-beta-D-glucosamine 1,4'-bisphosphate | cytosol | 2.7.1.130 | WP_018573479.1 | -
UDP-sugar hydrolase | H2O + UDP-2,3-bis(3-hydroxytetradecanoyl)glucosamine => 2 H+ + 2,3-Bis(3-hydroxytetradecanoyl)-beta-D-glucosaminyl 1-phosphate + UMP | cytosol | 3.6.1.54 | WP_018574683.1 | -
Endotoxin Synthesis (myristoyl transferase) | KDO(2)-lipid IV(A) with laurate + Myristoyl-ACP (n-C14:0ACP) => Acyl carrier protein + KDO(2)-lipid (A) | cytosol | 2.3.1.243 | - | -
Heptosyltransferase I (LPS core synthesis) | ADP-L-glycero-D-manno-heptose + KDO(2)-lipid (A) => ADP + H+ + Heptosyl-kdo2-lipidA | cytosol | 2.4 | WP_018574095.1 | -
Heptosyltransferase II (LPS core synthesis) | ADP-L-glycero-D-manno-heptose + Heptosyl-kdo2-lipidA => ADP + H+ + Heptosyl-heptosyl-kdo2-lipidA | cytosol | 2 | WP_018574409.1 | -
Glucosyltransferase (LPS core synthesis) (glucosyl-(1->4Hep1)-heptosyl-(1->3)-heptosyl-(1->5)-kdo2-lipidA) | Heptosyl-heptosyl-kdo2-lipidA + UDPglucose => H+ + UDP + Glucosyl-heptosyl-heptosyl-kdo2-lipidA | cytosol | - | WP_018575679.1 | -
Heptosyltransferase (LPS core synthesis) (heptosyl-(1->3Hep2)-glucosyl-(1->4Hep1)-heptosyl-(1->3)-heptosyl-(1->5)-kdo2-lipidA) | ADP-L-glycero-D-manno-heptose + Glucosyl-heptosyl-heptosyl-kdo2-lipidA => ADP + H+ + Heptosyl-glucosyl-heptosyl-heptosyl-kdo2-lipidA | cytosol | - | - | -
Geobacter metallireucens modelified lipid A transport via ABC system (periplasm) | ATP [cytosol] + H2O [cytosol] + Heptosyl-glucosyl-heptosyl-heptosyl-kdo2-lipidA [cytosol] => ADP [cytosol] + H+ [cytosol] + Phosphate [cytosol] + Heptosyl-glucosyl-heptosyl-heptosyl-kdo2-lipidA [periplasm] | several | - | WP_018574408.1 | -
4-amino-4-deoxy-L-arabinotransferase (LPS lipid A modification, periplasmic face of membrane)) | Undecaprenyl phosphate-4-amino-4-deoxy-L-arabinose + Heptosyl-glucosyl-heptosyl-heptosyl-kdo2-lipidA => Undecaprenyl phosphate + 4-Amino-4-deoxy-L-arabinose modified core oligosaccharide lipid A (G. metallireducens, variant 1) | periplasm | - | - | -
G. metallireducens core lipid A transport via ABC system (periplasm to extracellular) | ATP [cytosol] + H2O [cytosol] + 4-Amino-4-deoxy-L-arabinose modified core oligosaccharide lipid A (G. metallireducens, variant 1) [periplasm] => ADP [cytosol] + H+ [cytosol] + Phosphate [cytosol] + 4-Amino-4-deoxy-L-arabinose modified core oligosaccharide lipid A (G. metallireducens, variant 1) [extracellular space] | several | - | - | -
Undecaprenyl phosphate transport (cytoplasm to periplasm) | Undecaprenyl phosphate [periplasm] => Undecaprenyl phosphate [cytosol] | several | - | - | -
Lipid A transport via ABC system (periplasm) | ATP [cytosol] + H2O [cytosol] + KDO(2)-lipid (A) [cytosol] => ADP [cytosol] + H+ [cytosol] + Phosphate [cytosol] + KDO(2)-lipid (A) [periplasm] | several | - | WP_018574408.1 | -
Lipid A transport via vector (periplasm to extracellular) | KDO(2)-lipid (A) [periplasm] => KDO(2)-lipid (A) [extracellular space] | several | - | - | -
Endotoxin Synthesis (palmitoleoyl ACP) | Cis-hexadec-9-enoyl-[acyl-carrier protein] (n-C16:1) + KDO(2)-lipid IV(A) => Acyl carrier protein + KDO(2)-lipid IV(A) with palmitoleoyl | cytosol | - | WP_018575227.1 | -
Endotoxin Synthesis (myristoyl transferase) | KDO(2)-lipid IV(A) with palmitoleoyl + Myristoyl-ACP (n-C14:0ACP) => Acyl carrier protein + Cold adapted KDO(2)-lipid (A) | cytosol | - | - | -
Lipid (cold) A transport via ABC system (periplasm) | ATP [cytosol] + H2O [cytosol] + Cold adapted KDO(2)-lipid (A) [cytosol] => ADP [cytosol] + H+ [cytosol] + Phosphate [cytosol] + Cold adapted KDO(2)-lipid (A) [periplasm] | several | - | WP_018574408.1 | -
Cold lipid A transport via ABC system (periplasm to extracellular) | ATP [cytosol] + H2O [cytosol] + Cold adapted KDO(2)-lipid (A) [periplasm] => ADP [cytosol] + H+ [cytosol] + Phosphate [cytosol] + Cold adapted KDO(2)-lipid (A) [extracellular space] | several | - | - | -
Sedoheptulose 7-phosphate isomerase | Sedoheptulose 7-phosphate => D-Glycero-D-manno-heptose 7-phosphate | cytosol | 5.3.1.28 | WP_018574060.1 | -
D-glycero-D-manno-heptose 7-phosphate kinase | ATP + D-Glycero-D-manno-heptose 7-phosphate => ADP + D-Glycero-D-manno-heptose 1,7-bisphosphate + H+ | cytosol | - | WP_018573370.1 or WP_018573665.1 | -
D-glycero-D-manno-heptose 1,7-bisphosphate phosphatase | D-Glycero-D-manno-heptose 1,7-bisphosphate + H2O => D-Glycero-D-manno-heptose 1-phosphate + Phosphate | cytosol | - | - | -
D-glycero-D-manno-hepose 1-phosphate adenyltransferase | ATP + D-Glycero-D-manno-heptose 1-phosphate + H+ => ADP-D-glycero-D-manno-heptose + Diphosphate | cytosol | 2.7.7.70 | WP_018573370.1 or WP_018573665.1 | -
ADP-D-glycero-D-manno-heptose epimerase | ADP-D-glycero-D-manno-heptose => ADP-L-glycero-D-manno-heptose | cytosol | 5.1.3.20 | - | -
UDP-glucuronate C-4'' decarboxylase | NAD+ + UDP-D-glucuronate => CO2 + NADH + UDP-4-keto-pyranose | cytosol | 1.1.1.305 | - | -
UDP-4''-ketopentose:UDP-4-amino-4-deoxy-L-arabinose aminotransferase | L-Glutamate + UDP-4-keto-pyranose <=> 2-Oxoglutarate + Uridine 5''-diphospho-{beta}-4-deoxy-4-amino-L-arabinose | cytosol | 2.6.1.87 | WP_018574494.1 | -
Transport (cytoplasm to periplasm) | Undecaprenyl phosphate-4-amino-4-deoxy-L-arabinose [cytosol] => Undecaprenyl phosphate-4-amino-4-deoxy-L-arabinose [periplasm] | several | - | - | -

Subsystem: Lipopolysaccharide Biosynthesis / Recycling